# Monobactam biosynthesis - Pseudoduganella chitinolytica
KEGG pathway tct00261
Organism: Pseudoduganella chitinolytica (Prokaryotes > Bacteria > Betaproteobacteria > Pseudoduganella)
Genes are placed on KEGG's reference pathway by orthology. The organism may not use every step.
Class: Metabolism > Biosynthesis of other secondary metabolites

[Reactions]
- L-4-Hydroxyphenylglycine + L-Arginine + L-Serine => Nocardicin G. 5 ATP + 3 L-4-Hydroxyphenylglycine + L-Arginine + L-Serine + H2O <=> 5 AMP + 5 Diphosphate + Nocardicin G + L-4-Hydroxyphenylglycyl-L-arginine (R10880). Catalysed by MbtH protein: PX653_09415.
- L-Aspartate => 4-Phospho-L-aspartate. ATP + L-Aspartate <=> ADP + 4-Phospho-L-aspartate (R00480, EC 2.7.2.4). Catalysed by aspartate kinase: PX653_10425.
- Sulfate => Adenylyl sulfate. ATP + Sulfate <=> Diphosphate + Adenylyl sulfate (R00529, EC 2.7.7.4). Catalysed by sulfate adenylyltransferase subunit 1: PX653_12900; sulfate adenylyltransferase subunit 2: cysD (PX653_12895).
- Pyruvate + L-Aspartate 4-semialdehyde => (2S,4S)-4-Hydroxy-2,3,4,5-tetrahydrodipicolinate. L-Aspartate 4-semialdehyde + Pyruvate <=> (2S,4S)-4-Hydroxy-2,3,4,5-tetrahydrodipicolinate + H2O (R10147, EC 4.3.3.7). Catalysed by 4-hydroxy-tetrahydrodipicolinate synthase: dapA (PX653_00660).
- (2S,4S)-4-Hydroxy-2,3,4,5-tetrahydrodipicolinate => 2,3,4,5-Tetrahydrodipicolinate. 2,3,4,5-Tetrahydrodipicolinate + NAD+ + H2O <=> (2S,4S)-4-Hydroxy-2,3,4,5-tetrahydrodipicolinate + NADH + H+ (R04198, EC 1.17.1.8). Catalysed by 4-hydroxy-tetrahydrodipicolinate reductase: dapB (PX653_19495).
- (2S,4S)-4-Hydroxy-2,3,4,5-tetrahydrodipicolinate => 2,3,4,5-Tetrahydrodipicolinate. 2,3,4,5-Tetrahydrodipicolinate + NADP+ + H2O <=> (2S,4S)-4-Hydroxy-2,3,4,5-tetrahydrodipicolinate + NADPH + H+ (R04199, EC 1.17.1.8). Catalysed by 4-hydroxy-tetrahydrodipicolinate reductase: dapB.

[Other genes on the map]
- asd (PX653_00935): aspartate-semialdehyde dehydrogenase [K00133; EC 1.2.1.11]
